CMP-3-deoxy-D-manno-octulosonate biosynthesis in Pseudomonas reidholzensis

Class: Nucleotide-sugar biosynthesis. Proteins placed by automatic annotation (unreviewed entries).

Sub-pathway: CMP-3-deoxy-D-manno-octulosonate from 3-deoxy-D-manno-octulosonate and CTP
Step 1 of 1: 3-deoxy-manno-octulosonate cytidylyltransferase (EC 2.7.7.38). Genes: kdsB (CCOS865_04305, A0A383RYQ2)
  3-deoxy-alpha-D-manno-oct-2-ulosonate + CTP = CMP-3-deoxy-beta-D-manno-octulosonate + diphosphate [RHEA:23448]
